Carbon fixation in photosynthetic organisms - Sphingobacterium sp. DR205
KEGG pathway spdr00710
Organism: Sphingobacterium sp. DR205 (Prokaryotes > Bacteria > Bacteroidota > Sphingobacterium)
Derived from the reference map by orthology, which does not show that the pathway is active here.
Class: Metabolism > Energy metabolism

## CAM (Crassulacean acid metabolism), dark (module M00168, complete in this genome)
1. Phosphoenolpyruvate + CO2 => Oxaloacetate. Orthophosphate + Oxaloacetate <=> H2O + Phosphoenolpyruvate + CO2 (R00345, EC 4.1.1.31). Catalysed by phosphoenolpyruvate carboxylase: G6053_21000.
2. Oxaloacetate => (S)-Malate. (S)-Malate + NAD+ <=> Oxaloacetate + NADH + H+ (R00342, EC 1.1.1.37). Catalysed by malate dehydrogenase: G6053_25715.

## Reductive pentose phosphate cycle (Calvin cycle) (module M00165, partly present)
1. CO2 + D-Ribulose 1,5-bisphosphate => 3-Phospho-D-glycerate. Reaction R00024. No gene is listed for this step.
2. 3-Phospho-D-glycerate => 3-Phospho-D-glyceroyl phosphate. ATP + 3-Phospho-D-glycerate <=> ADP + 3-Phospho-D-glyceroyl phosphate (R01512, EC 2.7.2.3). Catalysed by phosphoglycerate kinase: G6053_21070.
3. 3-Phospho-D-glyceroyl phosphate => D-Glyceraldehyde 3-phosphate. D-Glyceraldehyde 3-phosphate + Orthophosphate + NAD+ <=> 3-Phospho-D-glyceroyl phosphate + NADH + H+ (R01061, EC 1.2.1.12). Catalysed by glyceraldehyde 3-phosphate dehydrogenase (phosphorylating): G6053_02200, gap (G6053_11820), gap (G6053_12370).
4. D-Glyceraldehyde 3-phosphate <=> Glycerone phosphate (R01015, EC 5.3.1.1). Catalysed by triosephosphate isomerase (TIM): G6053_05410.
5. D-Glyceraldehyde 3-phosphate + Glycerone phosphate => D-Fructose 1,6-bisphosphate. D-Fructose 1,6-bisphosphate <=> Glycerone phosphate + D-Glyceraldehyde 3-phosphate (R01068, EC 4.1.2.13). Catalysed by fructose-bisphosphate aldolase, class II: fbaA (G6053_24550); fructose-bisphosphate aldolase, class I: G6053_23910.
6. D-Fructose 1,6-bisphosphate => D-Fructose 6-phosphate. D-Fructose 1,6-bisphosphate + H2O <=> D-Fructose 6-phosphate + Orthophosphate (R00762, EC 3.1.3.11). Catalysed by fructose-1,6-bisphosphatase I: fbp (G6053_19545).
7. D-Fructose 6-phosphate + D-Glyceraldehyde 3-phosphate <=> D-Erythrose 4-phosphate + D-Xylulose 5-phosphate (R01067, EC 2.2.1.1). Catalysed by transketolase: G6053_15910, G6053_15915, G6053_26050, G6053_26055.
8. D-Erythrose 4-phosphate + Glycerone phosphate => Sedoheptulose 1,7-bisphosphate. Sedoheptulose 1,7-bisphosphate <=> Glycerone phosphate + D-Erythrose 4-phosphate (R01829, EC 4.1.2.13). Catalysed by fructose-bisphosphate aldolase, class II: fbaA; fructose-bisphosphate aldolase, class I: G6053_23910.
9. From the product of step 7: D-Erythrose 4-phosphate + D-Fructose 6-phosphate => Sedoheptulose 7-phosphate + D-Glyceraldehyde 3-phosphate. Sedoheptulose 7-phosphate + D-Glyceraldehyde 3-phosphate <=> D-Erythrose 4-phosphate + D-Fructose 6-phosphate (R08575, EC 2.2.1.2). Catalysed by transaldolase: fsa (G6053_15920), fsa (G6053_25730).
10. From the product of step 8: Sedoheptulose 1,7-bisphosphate => Sedoheptulose 7-phosphate. Reaction R01845. No gene is listed for this step.
11. Sedoheptulose 7-phosphate + D-Glyceraldehyde 3-phosphate <=> D-Ribose 5-phosphate + D-Xylulose 5-phosphate (R01641, EC 2.2.1.1). Catalysed by transketolase: G6053_15910, G6053_15915, G6053_26050, G6053_26055.
12. D-Ribose 5-phosphate <=> D-Ribulose 5-phosphate (R01056, EC 5.3.1.6). Catalysed by ribose 5-phosphate isomerase B: rpiB (G6053_04590).
13. From the product of step 11: D-Xylulose 5-phosphate => D-Ribulose 5-phosphate. D-Ribulose 5-phosphate <=> D-Xylulose 5-phosphate (R01529, EC 5.1.3.1). Catalysed by ribulose-phosphate 3-epimerase: G6053_12150.
14. D-Ribulose 5-phosphate => D-Ribulose 1,5-bisphosphate. Reaction R01523. No gene is listed for this step.

## Further reactions
Oxaloacetate => Phosphoenolpyruvate. ATP + Oxaloacetate <=> ADP + Phosphoenolpyruvate + CO2 (R00341, EC 4.1.1.49). Catalysed by phosphoenolpyruvate carboxykinase (ATP): pckA (G6053_12175).
(S)-Malate <=> Pyruvate + CO2. (S)-Malate + NADP+ <=> Pyruvate + CO2 + NADPH + H+ (R00216, EC 1.1.1.40). Catalysed by malate dehydrogenase (oxaloacetate-decarboxylating)(NADP+): G6053_03650.

## Modules complete in this genome
CAM (Crassulacean acid metabolism), dark (M00168)
